A KEGG organism pathway
Organism: Candidatus Midichloria mitochondrii (Prokaryotes > Bacteria > Alphaproteobacteria > Midichloria)
The steps and any description are KEGG's general ones. This genome's genes are matched to them by orthology.

Reactions
L-Aspartate => 4-Phospho-L-aspartate. ATP + L-Aspartate <=> ADP + 4-Phospho-L-aspartate (R00480, EC 2.7.2.4). Catalysed by aspartate kinase: midi_00489, lysC (midi_00940).
4-Phospho-L-aspartate => L-Aspartate 4-semialdehyde. L-Aspartate 4-semialdehyde + Orthophosphate + NADP+ <=> 4-Phospho-L-aspartate + NADPH + H+ (R02291, EC 1.2.1.11). Catalysed by aspartate-semialdehyde dehydrogenase: midi_00488.
Glycine <=> L-Serine. 5,10-Methylenetetrahydrofolate + Glycine + H2O <=> Tetrahydrofolate + L-Serine (R00945, EC 2.1.2.1). Catalysed by glycine hydroxymethyltransferase: glyA (midi_00070).
Dihydrolipoylprotein => Lipoylprotein. Dihydrolipoylprotein + NAD+ <=> Lipoylprotein + NADH + H+ (R03815, EC 1.8.1.4). Catalysed by dihydrolipoyl dehydrogenase: lpd (midi_00078), lpd (midi_00692).
Aminoacetone => Methylglyoxal. Aminoacetone + H2O + Oxygen <=> Methylglyoxal + Ammonia + Hydrogen peroxide (R02529, EC 1.4.3.4). Catalysed by monoamine oxidase: midi_01220.
Glycine => 5-Aminolevulinate. Succinyl-CoA + Glycine <=> 5-Aminolevulinate + CoA + CO2 (R00830, EC 2.3.1.37). Catalysed by 5-aminolevulinate synthase: hemA (midi_00769).
L-Serine => Phosphatidylserine. CDP-diacylglycerol + L-Serine <=> CMP + Phosphatidylserine (R01800, EC 2.7.8.8). Catalysed by CDP-diacylglycerol---serine O-phosphatidyltransferase: midi_00479.
2-Phospho-D-glycerate <=> 3-Phospho-D-glycerate (R01518, EC 5.4.2.12). Catalysed by 2,3-bisphosphoglycerate-independent phosphoglycerate mutase: murD (midi_00432).

Name of this pathway: Glycine, serine and threonine metabolism - Candidatus Midichloria mitochondrii
KEGG pathway mmn00260
Class: Metabolism > Amino acid metabolism
